Organism: Coffea canephora
Source: MapMan bin assignment (PLAZA 5.0)

Subgroup 1 (3):
Cc02_g04070, Cc04_g06050, Cc10_g03070

Subgroup 2 (1):
Cc02_g10410

Subgroup 3 (3):
Cc01_g07630, Cc02_g05150, Cc04_g16090

Subgroup 4 (4):
Cc01_g18160, Cc06_g11720, Cc08_g10990, Cc10_g04100

Subgroup 5 (15):
Cc02_g25110, Cc01_g16350, Cc09_g08520, Cc05_g10050, Cc09_g00250, Cc06_g08850, Cc01_g11930, Cc00_g19860, Cc01_g09570, Cc06_g05480, Cc01_g04740, Cc05_g15130, Cc07_g01630, Cc00_g09090, Cc02_g31790

MapMan bin: Protein modification > phosphorylation > AGC protein kinase superfamily
Identifier: 18.4.6
Parent bin: Protein modification > phosphorylation
Child terms with annotated genes: Protein modification > phosphorylation > AGC protein kinase superfamily > protein kinase (MAST) (3); Protein modification > phosphorylation > AGC protein kinase superfamily > protein kinase (PDK) (1); Protein modification > phosphorylation > AGC protein kinase superfamily > protein kinase (AGC-VI/PKA) (3); Protein modification > phosphorylation > AGC protein kinase superfamily > protein kinase (AGC-VII/NDR) (4); Protein modification > phosphorylation > AGC protein kinase superfamily > protein kinase (AGC-VIII) (15)
